Tetrahydrofolate interconversion in Spizaetus tyrannus

Class: One-carbon metabolism. Proteins placed by automatic annotation (unreviewed entries).

Member: glycine hydroxymethyltransferase (EC 2.1.2.1). Genes: Shmt1 (SPITYR_R13777, A0A7L0BHC1)
  (6R)-5,10-methylene-5,6,7,8-tetrahydrofolate + glycine + H2O = (6S)-5,6,7,8-tetrahydrofolate + L-serine [RHEA:15481]
Member: methylenetetrahydrofolate reductase (NADPH) (EC 1.5.1.53); methylenetetrahydrofolate reductase [NAD(P)H] (EC 1.5.1.20). Genes: Mthfr (SPITYR_R00533, A0A7L0BM40)
  (6S)-5-methyl-5,6,7,8-tetrahydrofolate + NADP(+) = (6R)-5,10-methylene-5,6,7,8-tetrahydrofolate + NADPH + H(+) [RHEA:19817]
Member: formate--tetrahydrofolate ligase (EC 6.3.4.3). Genes: Mthfd1l (SPITYR_R01825, A0A7L0BJ74)
  (6S)-5,6,7,8-tetrahydrofolate + formate + ATP = (6R)-10-formyltetrahydrofolate + ADP + phosphate [RHEA:20221]
Member: methenyltetrahydrofolate cyclohydrolase (EC 3.5.4.9); formate--tetrahydrofolate ligase (EC 6.3.4.3). Genes: Mthfd1 (SPITYR_R12301, A0A7L0BIW4)
  (6R)-5,10-methenyltetrahydrofolate + H2O = (6R)-10-formyltetrahydrofolate + H(+) [RHEA:23700]
  (6S)-5,6,7,8-tetrahydrofolate + formate + ATP = (6R)-10-formyltetrahydrofolate + ADP + phosphate [RHEA:20221]
Other members. Genes: Shmt2 (SPITYR_R14556, A0A7L0CAL7)
